L-threonine biosynthesis in Microvirga brassicacearum

Class: Amino-acid biosynthesis. Proteins placed by automatic annotation (unreviewed entries).

Sub-pathway: L-threonine from L-aspartate
Step 1 of 5: aspartate kinase (EC 2.7.2.4). Genes: FEZ63_19435 (A0A5N3P654)
  L-aspartate + ATP = 4-phospho-L-aspartate + ADP [RHEA:23776]
Step 2 of 5: aspartate-semialdehyde dehydrogenase (EC 1.2.1.11). Genes: asd (FEZ63_14330, A0A5N3PA19)
  L-aspartate 4-semialdehyde + phosphate + NADP(+) = 4-phospho-L-aspartate + NADPH + H(+) [RHEA:24284]
Step 4 of 5: homoserine kinase (EC 2.7.1.39). Genes: thrB (FEZ63_23140, A0A5N3P462)
  L-homoserine + ATP = O-phospho-L-homoserine + ADP + H(+) [RHEA:13985]
Step 5 of 5: threonine synthase (EC 4.2.3.1). Genes: FEZ63_23105 (A0A5N3P464)
  O-phospho-L-homoserine + H2O = L-threonine + phosphate [RHEA:10840]

Not placed at a step:
Other members. Genes: FEZ63_14590 (A0A5N3P993)
